Sec pathway in Ilyobacter polytropus DSM 2926

Genome GCF_000165505.1 (Fusobacteriota); 7 of 9 orthologous groups present.

- SecA, Preprotein translocase subunit SecA (COG0653): ILYOP_RS01305 (WP_013386701.1, 895 aa)
- SecE, Preprotein translocase subunit SecE (COG0690): ILYOP_RS00950 (WP_013386633.1, 60 aa)
- SecG, Protein translocase subunit SecG (COG1314): ILYOP_RS02195 (WP_013386877.1, 74 aa)
- SecY, Preprotein translocase subunit SecY (COG0201): ILYOP_RS09020 (WP_013388224.1, 426 aa)
- Srp, Signal recognition particle GTPase Srp/Ffh (COG0541): ILYOP_RS06915 (WP_013387820.1, 447 aa)
- FtsY, Signal recognition particle GTPase FtsY (COG0552): ILYOP_RS02800 (WP_013386998.1, 413 aa)
- YidC, Membrane protein insertase Oxa1/YidC/SpoIIIJ (COG0706): ILYOP_RS09745 (WP_013388338.1, 208 aa)
Not found in this genome: SecB (COG1952), Oxa1 (COG1422)
